Regulon: KN538783.1_FG042 targets
Species: Oryza longistaminata
Database: PlantRegMap
Method: promoter motif matches that lie in conserved elements or pass the FunTFBS conservation filter

Targets with a functional binding site (FunTFBS) (6):
KN538715.1_FG019, KN538733.1_FG005, KN539066.1_FG001, KN539445.1_FG010, KN539746.1_FG009, KN540496.1_FG005

Targets with a motif in a conserved element (13):
KN538713.1_FG003, KN538719.1_FG003, KN538751.1_FG043, KN538752.1_FG017, KN538929.1_FG013, KN538935.1_FG010, KN539546.1_FG002, KN539762.1_FG001, KN540541.1_FG005, KN540596.1_FG003, KN541076.1_FG003, KN542131.1_FG002, KN542241.1_FG001
